Organism: Rattus norvegicus (translated from human by orthology)
Evidence: text mining, prediction, high-throughput screens or automatic expansion of pathway diagrams; not curated as such by hand

Text-mined or predicted regulation:
- Transcription factors without a cited paper, each regulates transcription of [this gene product]: A0A8I5ZMQ8, Egr1, Esr1, Ets1, Hnf4a, Tfap2c [PAZAR, DoRothEA confidence D]; Arid2, Cux1, Zhx2 [ReMap, DoRothEA confidence D]

Target: Trim65
Identifier: D3ZY16